Chromatin organisation > DNA methylation > RNA-directed DNA methylation (RdDM) pathway > methyl-DNA-binding factor (SUVH2/9)
Sequoiadendron giganteum, MapMan bin assignment (PLAZA 5.0)

Identifier: 12.5.1.1
Parent bin: Chromatin organisation > DNA methylation > RNA-directed DNA methylation (RdDM) pathway

Genes assigned to this bin (3):
- SEGI_16515
- SEGI_00928
- SEGI_34160
